Carbohydrate-active enzymes of one genome, by CAZy family (locus or protein name [GenBank protein]).
Glycoside Hydrolases (GH) in 1410 proteins; GlycosylTransferases (GT) in 1596 proteins; Polysaccharide Lyases (PL) in 136 proteins; Carbohydrate Esterases (CE) in 286 proteins; Auxiliary Activitys (AA) in 237 proteins; Carbohydrate-Binding Modules (CBM) in 420 proteins

GT1 (327): YC2023_110438 (fragment) [WZZ17349.1]; YC2023_000452 (fragment) [WZY68212.1]; YC2023_086561 [WZZ75191.1]; YC2023_120709 (fragment) [WZZ92130.1]; YC2023_046909 [WZY90174.1]; YC2023_015374 (fragment) [WZZ31973.1]; YC2023_031147 (fragment) [WZY84763.1]; YC2023_060837 [WZZ60730.1]; YC2023_083841 [WZZ72471.1]; YC2023_082092 [WZZ70722.1]; YC2023_002367 [WZY70127.1]; YC2023_086680 [WZZ75310.1]; YC2023_064540 [WZY92211.1]; YC2023_091781 [WZZ05860.1]; YC2023_035537 (fragment) [WZZ39278.1]; YC2023_065205 [WZY92876.1]; YC2023_002852 [WZY70612.1]; YC2023_068187 [WZY95858.1]; YC2023_061149 [WZZ61042.1]; YC2023_043663 [WZZ47404.1]; YC2023_007043 (fragment) [WZZ23642.1]; YC2023_083842 [WZZ72472.1]; YC2023_086695 [WZZ75325.1]; YC2023_025813 [WZY79429.1]; YC2023_007319 (fragment) [WZZ23918.1]; YC2023_094682 [WZZ08761.1]; YC2023_093746 (fragment) [WZZ07825.1]
GT1+GT1 (4): YC2023_015375 (fragment) [WZZ31974.1]; YC2023_110352 (fragment) [WZZ17263.1]; YC2023_102142 [WZZ81570.1]; YC2023_022250 [WZY75866.1]
GT1+PL1 (1): YC2023_068522 (fragment) [WZY96193.1]
GT2 (130): YC2023_120934 [WZZ92355.1]; YC2023_051975 (fragment) [WZZ51868.1]; YC2023_123649 [WZZ22262.1]; YC2023_055131 [WZZ55024.1]; YC2023_026991 [WZY80607.1]; YC2023_032589 [WZY86205.1]; YC2023_055334 (fragment) [WZZ55227.1]; YC2023_055133 (fragment) [WZZ55026.1]; YC2023_026442 [WZY80058.1]; YC2023_001632 [WZY69392.1]; YC2023_055194 [WZZ55087.1]; YC2023_031906 [WZY85522.1]; YC2023_000006 [WZY67766.1]; YC2023_014258 (fragment) [WZZ30857.1]; YC2023_045076 [WZY88341.1]; YC2023_084018 [WZZ72648.1]; YC2023_094200 [WZZ08279.1]; YC2023_028469 [WZY82085.1]; YC2023_088433 [WZZ77063.1]; YC2023_006663 [WZY74423.1]; YC2023_065409 [WZY93080.1]; YC2023_008972 [WZZ25571.1]; YC2023_062750 [WZZ62643.1]; YC2023_001633 [WZY69393.1]; YC2023_083675 (fragment) [WZZ72305.1]; YC2023_037324 [WZZ41065.1]; YC2023_008971 [WZZ25570.1]; YC2023_056447 [WZZ56340.1]; YC2023_060835 [WZZ60728.1]; YC2023_027065 [WZY80681.1]; YC2023_036124 [WZZ39865.1]; YC2023_048877 [WZZ48770.1]; YC2023_084446 [WZZ73076.1]; YC2023_006843 [WZZ23442.1]; YC2023_068848 [WZY96519.1]; YC2023_035071 [WZZ38812.1]; YC2023_014674 [WZZ31273.1]; YC2023_068230 [WZY95901.1]; YC2023_014217 [WZZ30816.1]; YC2023_031363 [WZY84979.1]; YC2023_055123 [WZZ55016.1]; YC2023_073990 [WZZ01662.1]; YC2023_090344 [WZZ04423.1]; YC2023_093391 [WZZ07470.1]; YC2023_087919 [WZZ76549.1]; YC2023_029079 [WZY82695.1]; YC2023_058340 [WZZ58233.1]; YC2023_021749 [WZY75365.1]; YC2023_103302 [WZZ82730.1]; YC2023_070719 (fragment) [WZY98390.1]; YC2023_033961 [WZZ37702.1]; YC2023_087962 [WZZ76592.1]; YC2023_013534 [WZZ30133.1]; YC2023_020769 [WZZ37368.1]; YC2023_113122 [WZZ84543.1]; YC2023_076899 [WZZ65529.1]; YC2023_124626 [WZZ23239.1]; YC2023_021400 [WZY75016.1]; YC2023_123179 [WZZ21792.1]; YC2023_034055 [WZZ37796.1]; YC2023_073042 [WZZ00714.1]; YC2023_119705 [WZZ91126.1]; YC2023_121258 [WZZ19871.1]; YC2023_026364 [WZY79980.1]; YC2023_026116 [WZY79732.1]; YC2023_086993 [WZZ75623.1]; YC2023_006790 [WZZ23389.1]; YC2023_031533 [WZY85149.1]; YC2023_000681 [WZY68441.1]; YC2023_105647 [WZZ12558.1]; YC2023_000614 [WZY68374.1]; YC2023_014259 (fragment) [WZZ30858.1]; YC2023_034688 [WZZ38429.1]; YC2023_036473 [WZZ40214.1]; YC2023_064290 [WZY91961.1]; YC2023_105086 [WZZ11997.1]; YC2023_034268 [WZZ38009.1]; YC2023_119628 [WZZ91049.1]; YC2023_044110 [WZZ47851.1]; YC2023_077708 (fragment) [WZZ66338.1]; YC2023_063437 [WZZ63330.1]; YC2023_098775 (fragment) [WZZ78203.1]; YC2023_058725 (fragment) [WZZ58618.1]; YC2023_113825 [WZZ85246.1]; YC2023_026649 (fragment) [WZY80265.1]; YC2023_090122 [WZZ04201.1]; YC2023_085612 [WZZ74242.1]; YC2023_000051 (fragment) [WZY67811.1]; YC2023_083668 (fragment) [WZZ72298.1]; YC2023_055408 [WZZ55301.1]; YC2023_019775 [WZZ36374.1]; YC2023_028211 [WZY81827.1]; YC2023_102478 (fragment) [WZZ81906.1]; YC2023_018829 (fragment) [WZZ35428.1]; YC2023_007689 [WZZ24288.1]; YC2023_074839 [WZZ02511.1]; YC2023_046960 (fragment) [WZY90225.1]; YC2023_047614 (fragment) [WZY90879.1]; YC2023_100085 (fragment) [WZZ79513.1]; YC2023_066740 [WZY94411.1]; YC2023_055126 [WZZ55019.1]; YC2023_086802 [WZZ75432.1]; YC2023_098774 (fragment) [WZZ78202.1]; YC2023_047183 [WZY90448.1]; YC2023_064888 [WZY92559.1]; YC2023_047005 [WZY90270.1]; YC2023_032540 [WZY86156.1]; YC2023_014257 (fragment) [WZZ30856.1]; YC2023_018714 (fragment) [WZZ35313.1]; YC2023_040330 [WZZ44071.1]; YC2023_111450 [WZZ18361.1]; YC2023_007524 [WZZ24123.1]; YC2023_076142 (fragment) [WZZ64772.1]; YC2023_053166 (fragment) [WZZ53059.1]; YC2023_029841 [WZY83457.1]; YC2023_110744 [WZZ17655.1]; YC2023_087364 [WZZ75994.1]; YC2023_049777 [WZZ49670.1]; YC2023_109880 [WZZ16791.1]; YC2023_027323 [WZY80939.1]; YC2023_043480 (fragment) [WZZ47221.1]; YC2023_021431 [WZY75047.1]; YC2023_046959 [WZY90224.1]; YC2023_034784 [WZZ38525.1]; YC2023_119007 [WZZ90428.1]; YC2023_055134 [WZZ55027.1]; YC2023_074683 [WZZ02355.1]; YC2023_098778 (fragment) [WZZ78206.1]; YC2023_046958 [WZY90223.1]; YC2023_117147 (fragment) [WZZ88568.1]
GT2+GH17+CBM43 (1): YC2023_038321 [WZZ42062.1]
GT4 (61): YC2023_073517 [WZZ01189.1]; YC2023_120305 (fragment) [WZZ91726.1]; YC2023_026715 [WZY80331.1]; YC2023_026277 [WZY79893.1]; YC2023_076631 [WZZ65261.1]; YC2023_013040 [WZZ29639.1]; YC2023_121035 (fragment) [WZZ92456.1]; YC2023_123287 [WZZ21900.1]; YC2023_073765 [WZZ01437.1]; YC2023_067714 [WZY95385.1]; YC2023_024700 (fragment) [WZY78316.1]; YC2023_123331 [WZZ21944.1]; YC2023_080294 (fragment) [WZZ68924.1]; YC2023_021903 [WZY75519.1]; YC2023_091813 [WZZ05892.1]; YC2023_070625 [WZY98296.1]; YC2023_080827 [WZZ69457.1]; YC2023_006225 [WZY73985.1]; YC2023_078880 (fragment) [WZZ67510.1]; YC2023_112894 [WZZ84315.1]; YC2023_119163 [WZZ90584.1]; YC2023_001182 [WZY68942.1]; YC2023_048794 [WZZ48687.1]; YC2023_077073 [WZZ65703.1]; YC2023_056621 [WZZ56514.1]; YC2023_014516 [WZZ31115.1]; YC2023_062648 [WZZ62541.1]; YC2023_018375 [WZZ34974.1]; YC2023_093217 [WZZ07296.1]; YC2023_023591 (fragment) [WZY77207.1]; YC2023_065298 [WZY92969.1]; YC2023_033847 [WZZ37588.1]; YC2023_121036 (fragment) [WZZ92457.1]; YC2023_024133 [WZY77749.1]; YC2023_091825 (fragment) [WZZ05904.1]; YC2023_121457 [WZZ20070.1]; YC2023_124713 [WZZ23326.1]; YC2023_062147 [WZZ62040.1]; YC2023_036530 (fragment) [WZZ40271.1]; YC2023_121087 [WZZ92508.1]; YC2023_119213 [WZZ90634.1]; YC2023_065597 [WZY93268.1]; YC2023_014875 [WZZ31474.1]; YC2023_064216 [WZY91887.1]; YC2023_031582 [WZY85198.1]; YC2023_086191 [WZZ74821.1]; YC2023_078863 [WZZ67493.1]; YC2023_047453 (fragment) [WZY90718.1]; YC2023_092753 [WZZ06832.1]; YC2023_027256 [WZY80872.1]; YC2023_021609 [WZY75225.1]; YC2023_058219 [WZZ58112.1]; YC2023_008352 [WZZ24951.1]; YC2023_085883 [WZZ74513.1]; YC2023_034998 [WZZ38739.1]; YC2023_124754 (fragment) [WZZ23367.1]; YC2023_034368 (fragment) [WZZ38109.1]; YC2023_104901 [WZZ11812.1]; YC2023_068151 [WZY95822.1]; YC2023_028519 (fragment) [WZY82135.1]; YC2023_087045 [WZZ75675.1]
GT5 (15): YC2023_073418 [WZZ01090.1]; YC2023_073150 [WZZ00822.1]; YC2023_013620 [WZZ30219.1]; YC2023_021440 (fragment) [WZY75056.1]; YC2023_040175 [WZZ43916.1]; YC2023_099996 [WZZ79424.1]; YC2023_095055 [WZZ09134.1]; YC2023_063521 [WZZ63414.1]; YC2023_086297 [WZZ74927.1]; YC2023_006741 (fragment) [WZY74501.1]; YC2023_058475 (fragment) [WZZ58368.1]; YC2023_073149 (fragment) [WZZ00821.1]; YC2023_060709 [WZZ60602.1]; YC2023_066659 [WZY94330.1]; YC2023_068929 [WZY96600.1]
GT8 (163): YC2023_002234 [WZY69994.1]; YC2023_038021 [WZZ41762.1]; YC2023_043361 [WZZ47102.1]; YC2023_123713 [WZZ22326.1]; YC2023_033550 (fragment) [WZY87166.1]; YC2023_068115 (fragment) [WZY95786.1]; YC2023_115462 [WZZ86883.1]; YC2023_091270 [WZZ05349.1]; YC2023_106743 [WZZ13654.1]; YC2023_122547 [WZZ21160.1]; YC2023_101315 [WZZ80743.1]; YC2023_111455 [WZZ18366.1]; YC2023_013456 [WZZ30055.1]; YC2023_118033 [WZZ89454.1]; YC2023_009752 [WZZ26351.1]; YC2023_017865 [WZZ34464.1]; YC2023_062612 (fragment) [WZZ62505.1]; YC2023_029599 [WZY83215.1]; YC2023_070835 [WZY98506.1]; YC2023_024852 [WZY78468.1]; YC2023_100417 (fragment) [WZZ79845.1]; YC2023_016130 (fragment) [WZZ32729.1]; YC2023_013332 [WZZ29931.1]; YC2023_037413 (fragment) [WZZ41154.1]; YC2023_006472 [WZY74232.1]; YC2023_106599 (fragment) [WZZ13510.1]; YC2023_086988 (fragment) [WZZ75618.1]; YC2023_095485 [WZZ09564.1]; YC2023_029776 [WZY83392.1]; YC2023_058085 [WZZ57978.1]; YC2023_051911 [WZZ51804.1]; YC2023_047399 [WZY90664.1]; YC2023_088984 [WZZ03063.1]; YC2023_089416 [WZZ03495.1]; YC2023_078255 [WZZ66885.1]; YC2023_105089 [WZZ12000.1]; YC2023_100135 [WZZ79563.1]; YC2023_082529 [WZZ71159.1]; YC2023_013299 (fragment) [WZZ29898.1]; YC2023_115514 [WZZ86935.1]; YC2023_101090 [WZZ80518.1]; YC2023_090118 [WZZ04197.1]; YC2023_038045 [WZZ41786.1]; YC2023_027686 (fragment) [WZY81302.1]; YC2023_102953 [WZZ82381.1]; YC2023_006574 [WZY74334.1]; YC2023_077627 (fragment) [WZZ66257.1]; YC2023_036377 [WZZ40118.1]; YC2023_104488 [WZZ83916.1]; YC2023_082416 (fragment) [WZZ71046.1]; YC2023_067443 (fragment) [WZY95114.1]; YC2023_119784 [WZZ91205.1]; YC2023_013600 [WZZ30199.1]; YC2023_037828 [WZZ41569.1]; YC2023_063509 [WZZ63402.1]; YC2023_115209 [WZZ86630.1]; YC2023_011276 [WZZ27875.1]; YC2023_073987 [WZZ01659.1]; YC2023_058174 [WZZ58067.1]; YC2023_104337 [WZZ83765.1]; YC2023_038244 [WZZ41985.1]; YC2023_113126 [WZZ84547.1]; YC2023_063129 [WZZ63022.1]; YC2023_047943 [WZY91208.1]; YC2023_049371 [WZZ49264.1]; YC2023_064631 (fragment) [WZY92302.1]; YC2023_088427 [WZZ77057.1]; YC2023_082052 [WZZ70682.1]; YC2023_056808 [WZZ56701.1]; YC2023_031150 [WZY84766.1]; YC2023_064359 [WZY92030.1]; YC2023_096841 [WZZ10920.1]; YC2023_014117 [WZZ30716.1]; YC2023_038355 (fragment) [WZZ42096.1]; YC2023_004843 (fragment) [WZY72603.1]; YC2023_079930 [WZZ68560.1]; YC2023_063656 [WZY91327.1]; YC2023_096886 [WZZ10965.1]; YC2023_000508 [WZY68268.1]; YC2023_097348 (fragment) [WZZ11427.1]; YC2023_035489 (fragment) [WZZ39230.1]; YC2023_101167 [WZZ80595.1]; YC2023_048157 [WZZ48050.1]; YC2023_028399 [WZY82015.1]; YC2023_109828 [WZZ16739.1]; YC2023_111159 [WZZ18070.1]; YC2023_021496 [WZY75112.1]; YC2023_110979 [WZZ17890.1]; YC2023_057331 (fragment) [WZZ57224.1]; YC2023_019167 [WZZ35766.1]; YC2023_112717 [WZZ19628.1]; YC2023_083671 [WZZ72301.1]; YC2023_029597 [WZY83213.1]; YC2023_077987 [WZZ66617.1]; YC2023_004845 (fragment) [WZY72605.1]; YC2023_085614 [WZZ74244.1]; YC2023_023467 [WZY77083.1]; YC2023_111292 [WZZ18203.1]; YC2023_054907 [WZZ54800.1]; YC2023_077296 (fragment) [WZZ65926.1]; YC2023_044252 [WZY87517.1]; YC2023_102777 [WZZ82205.1]; YC2023_090584 [WZZ04663.1]; YC2023_021312 [WZY74928.1]; YC2023_112412 [WZZ19323.1]; YC2023_116321 (fragment) [WZZ87742.1]; YC2023_039598 [WZZ43339.1]; YC2023_027123 [WZY80739.1]; YC2023_029417 [WZY83033.1]; YC2023_023236 (fragment) [WZY76852.1]; YC2023_091434 [WZZ05513.1]; YC2023_069879 (fragment) [WZY97550.1]; YC2023_059636 (fragment) [WZZ59529.1]; YC2023_057648 (fragment) [WZZ57541.1]; YC2023_121686 [WZZ20299.1]; YC2023_022198 [WZY75814.1]; YC2023_103708 (fragment) [WZZ83136.1]; YC2023_012168 [WZZ28767.1]; YC2023_048077 [WZZ47970.1]; YC2023_034637 [WZZ38378.1]; YC2023_055417 (fragment) [WZZ55310.1]; YC2023_029581 [WZY83197.1]; YC2023_048978 [WZZ48871.1]; YC2023_070588 [WZY98259.1]; YC2023_061769 (fragment) [WZZ61662.1]; YC2023_112402 [WZZ19313.1]; YC2023_017295 (fragment) [WZZ33894.1]; YC2023_098163 (fragment) [WZZ77591.1]; YC2023_063724 [WZY91395.1]; YC2023_034841 [WZZ38582.1]; YC2023_104704 [WZZ84132.1]; YC2023_023837 [WZY77453.1]; YC2023_100418 [WZZ79846.1]; YC2023_096743 [WZZ10822.1]; YC2023_058464 [WZZ58357.1]; YC2023_106598 [WZZ13509.1]; YC2023_112529 [WZZ19440.1]; YC2023_103306 [WZZ82734.1]; YC2023_055655 [WZZ55548.1]; YC2023_014358 [WZZ30957.1]; YC2023_076605 (fragment) [WZZ65235.1]; YC2023_016754 (fragment) [WZZ33353.1]; YC2023_086566 [WZZ75196.1]; YC2023_005559 [WZY73319.1]; YC2023_068915 [WZY96586.1]; YC2023_046807 [WZY90072.1]; YC2023_007380 [WZZ23979.1]; YC2023_111812 (fragment) [WZZ18723.1]; YC2023_026949 [WZY80565.1]; YC2023_006714 [WZY74474.1]
GT8 (163): YC2023_006791 (fragment) [WZZ23390.1]; YC2023_084987 [WZZ73617.1]; YC2023_015295 [WZZ31894.1]; YC2023_103115 [WZZ82543.1]; YC2023_102883 (fragment) [WZZ82311.1]; YC2023_047189 [WZY90454.1]; YC2023_095859 [WZZ09938.1]; YC2023_115213 (fragment) [WZZ86634.1]; YC2023_058797 [WZZ58690.1]; YC2023_107331 (fragment) [WZZ14242.1]; YC2023_070494 [WZY98165.1]; YC2023_068576 [WZY96247.1]; YC2023_030755 [WZY84371.1]
GT10 (8): YC2023_098098 [WZZ77526.1]; YC2023_061649 [WZZ61542.1]; YC2023_080157 [WZZ68787.1]; YC2023_093775 (fragment) [WZZ07854.1]; YC2023_067371 [WZY95042.1]; YC2023_075427 [WZZ64057.1]; YC2023_069381 [WZY97052.1]; YC2023_092657 [WZZ06736.1]
GT13 (2): YC2023_088430 (fragment) [WZZ77060.1]; YC2023_074836 [WZZ02508.1]
GT14 (39): YC2023_006624 (fragment) [WZY74384.1]; YC2023_093565 [WZZ07644.1]; YC2023_087594 [WZZ76224.1]; YC2023_049144 [WZZ49037.1]; YC2023_095815 [WZZ09894.1]; YC2023_005852 [WZY73612.1]; YC2023_037703 [WZZ41444.1]; YC2023_012513 [WZZ29112.1]; YC2023_021294 [WZY74910.1]; YC2023_002014 [WZY69774.1]; YC2023_053595 [WZZ53488.1]; YC2023_043848 (fragment) [WZZ47589.1]; YC2023_091934 [WZZ06013.1]; YC2023_014086 [WZZ30685.1]; YC2023_032162 [WZY85778.1]; YC2023_029340 [WZY82956.1]; YC2023_016618 [WZZ33217.1]; YC2023_009474 [WZZ26073.1]; YC2023_067784 [WZY95455.1]; YC2023_045649 [WZY88914.1]; YC2023_064465 [WZY92136.1]; YC2023_060090 (fragment) [WZZ59983.1]; YC2023_043854 [WZZ47595.1]; YC2023_022992 [WZY76608.1]; YC2023_075898 [WZZ64528.1]; YC2023_092589 [WZZ06668.1]; YC2023_114916 (fragment) [WZZ86337.1]; YC2023_090835 [WZZ04914.1]; YC2023_062225 [WZZ62118.1]; YC2023_080063 [WZZ68693.1]; YC2023_069148 [WZY96819.1]; YC2023_087602 (fragment) [WZZ76232.1]; YC2023_077209 [WZZ65839.1]; YC2023_079032 [WZZ67662.1]; YC2023_056511 [WZZ56404.1]; YC2023_100187 [WZZ79615.1]; YC2023_011551 [WZZ28150.1]; YC2023_005037 [WZY72797.1]; YC2023_013499 [WZZ30098.1]
GT16 (2): YC2023_030816 [WZY84432.1]; YC2023_039706 [WZZ43447.1]
GT17 (18): YC2023_026903 [WZY80519.1]; YC2023_068959 [WZY96630.1]; YC2023_057350 [WZZ57243.1]; YC2023_092074 [WZZ06153.1]; YC2023_021254 [WZY74870.1]; YC2023_034592 [WZZ38333.1]; YC2023_014035 [WZZ30634.1]; YC2023_123784 [WZZ22397.1]; YC2023_105810 [WZZ12721.1]; YC2023_079293 [WZZ67923.1]; YC2023_074036 [WZZ01708.1]; YC2023_100795 [WZZ80223.1]; YC2023_119882 [WZZ91303.1]; YC2023_063555 [WZZ63448.1]; YC2023_069902 [WZY97573.1]; YC2023_114070 [WZZ85491.1]; YC2023_097102 [WZZ11181.1]; YC2023_085550 [WZZ74180.1]
GT19 (2): YC2023_089339 [WZZ03418.1]; YC2023_082417 [WZZ71047.1]
GT20 (29): YC2023_011255 (fragment) [WZZ27854.1]; YC2023_023576 [WZY77192.1]; YC2023_114311 [WZZ85732.1]; YC2023_051140 [WZZ51033.1]; YC2023_022919 [WZY76535.1]; YC2023_016505 [WZZ33104.1]; YC2023_096642 [WZZ10721.1]; YC2023_097461 [WZZ11540.1]; YC2023_086896 [WZZ75526.1]; YC2023_092064 [WZZ06143.1]; YC2023_056782 [WZZ56675.1]; YC2023_033096 [WZY86712.1]; YC2023_105989 [WZZ12900.1]; YC2023_097938 [WZZ77366.1]; YC2023_093202 [WZZ07281.1]; YC2023_080804 [WZZ69434.1]; YC2023_032169 [WZY85785.1]; YC2023_017443 [WZZ34042.1]; YC2023_057917 (fragment) [WZZ57810.1]; YC2023_053561 [WZZ53454.1]; YC2023_031438 [WZY85054.1]; YC2023_004825 [WZY72585.1]; YC2023_070341 (fragment) [WZY98012.1]; YC2023_057916 [WZZ57809.1]; YC2023_070342 [WZY98013.1]; YC2023_087600 [WZZ76230.1]; YC2023_001009 (fragment) [WZY68769.1]; YC2023_079271 (fragment) [WZZ67901.1]; YC2023_101464 [WZZ80892.1]
GT21 (6): YC2023_088531 [WZZ02610.1]; YC2023_103630 [WZZ83058.1]; YC2023_081206 [WZZ69836.1]; YC2023_114400 [WZZ85821.1]; YC2023_106056 [WZZ12967.1]; YC2023_111737 [WZZ18648.1]
GT22 (11): YC2023_096968 [WZZ11047.1]; YC2023_121115 (fragment) [WZZ19728.1]; YC2023_100983 [WZZ80411.1]; YC2023_021280 [WZY74896.1]; YC2023_070333 [WZY98004.1]; YC2023_057902 [WZZ57795.1]; YC2023_112808 [WZZ19719.1]; YC2023_056301 (fragment) [WZZ56194.1]; YC2023_104799 [WZZ84227.1]; YC2023_014073 [WZZ30672.1]; YC2023_026920 (fragment) [WZY80536.1]
GT24 (2): YC2023_080082 [WZZ68712.1]; YC2023_091927 (fragment) [WZZ06006.1]
GT28 (10): YC2023_000666 [WZY68426.1]; YC2023_087929 [WZZ76559.1]; YC2023_014525 [WZZ31124.1]; YC2023_092779 [WZZ06858.1]; YC2023_105804 [WZZ12715.1]; YC2023_032553 [WZY86169.1]; YC2023_007665 [WZZ24264.1]; YC2023_080325 [WZZ68955.1]; YC2023_021618 [WZY75234.1]; YC2023_114062 [WZZ85483.1]
GT29 (9): YC2023_056944 [WZZ56837.1]; YC2023_040829 [WZZ44570.1]; YC2023_069553 [WZY97224.1]; YC2023_112428 [WZZ19339.1]; YC2023_072640 [WZZ00312.1]; YC2023_010408 [WZZ27007.1]; YC2023_056985 (fragment) [WZZ56878.1]; YC2023_104379 (fragment) [WZZ83807.1]; YC2023_069588 (fragment) [WZY97259.1]
GT30 (2): YC2023_120933 [WZZ92354.1]; YC2023_124625 [WZZ23238.1]
GT31 (117): YC2023_090085 [WZZ04164.1]; YC2023_034482 [WZZ38223.1]; YC2023_035301 [WZZ39042.1]; YC2023_056900 [WZZ56793.1]; YC2023_123901 [WZZ22514.1]; YC2023_006455 [WZY74215.1]; YC2023_076471 [WZZ65101.1]; YC2023_000639 [WZY68399.1]; YC2023_097507 [WZZ11586.1]; YC2023_123903 (fragment) [WZZ22516.1]; YC2023_049888 [WZZ49781.1]; YC2023_065192 (fragment) [WZY92863.1]; YC2023_040654 [WZZ44395.1]; YC2023_068179 [WZY95850.1]; YC2023_120043 [WZZ91464.1]; YC2023_054552 [WZZ54445.1]; YC2023_062265 [WZZ62158.1]; YC2023_060691 [WZZ60584.1]; YC2023_110051 [WZZ16962.1]; YC2023_083626 [WZZ72256.1]; YC2023_007634 (fragment) [WZZ24233.1]; YC2023_032126 [WZY85742.1]; YC2023_069515 (fragment) [WZY97186.1]; YC2023_090258 [WZZ04337.1]; YC2023_009409 (fragment) [WZZ26008.1]; YC2023_013317 [WZZ29916.1]; YC2023_121510 [WZZ20123.1]; YC2023_108952 [WZZ15863.1]; YC2023_120046 [WZZ91467.1]; YC2023_007646 [WZZ24245.1]; YC2023_062692 [WZZ62585.1]; YC2023_087314 (fragment) [WZZ75944.1]; YC2023_030218 [WZY83834.1]; YC2023_122405 (fragment) [WZZ21018.1]; YC2023_023775 [WZY77391.1]; YC2023_080730 [WZZ69360.1]; YC2023_007635 (fragment) [WZZ24234.1]; YC2023_031854 [WZY85470.1]; YC2023_121492 [WZZ20105.1]; YC2023_097506 [WZZ11585.1]; YC2023_056657 (fragment) [WZZ56550.1]; YC2023_008864 [WZZ25463.1]; YC2023_041774 [WZZ45515.1]; YC2023_071082 [WZY98753.1]; YC2023_100163 [WZZ79591.1]; YC2023_027529 [WZY81145.1]; YC2023_096617 [WZZ10696.1]; YC2023_086679 [WZZ75309.1]; YC2023_123898 [WZZ22511.1]; YC2023_103252 (fragment) [WZZ82680.1]; YC2023_066638 [WZY94309.1]; YC2023_095837 [WZZ09916.1]; YC2023_015468 (fragment) [WZZ32067.1]; YC2023_006174 [WZY73934.1]; YC2023_123900 [WZZ22513.1]; YC2023_087555 [WZZ76185.1]; YC2023_022299 (fragment) [WZY75915.1]; YC2023_072815 [WZZ00487.1]; YC2023_053803 (fragment) [WZZ53696.1]; YC2023_076561 (fragment) [WZZ65191.1]; YC2023_104565 [WZZ83993.1]; YC2023_049126 [WZZ49019.1]; YC2023_017737 [WZZ34336.1]; YC2023_120039 (fragment) [WZZ91460.1]; YC2023_120044 (fragment) [WZZ91465.1]; YC2023_009957 [WZZ26556.1]; YC2023_091738 (fragment) [WZZ05817.1]; YC2023_101513 [WZZ80941.1]; YC2023_046518 [WZY89783.1]; YC2023_083661 [WZZ72291.1]; YC2023_080437 [WZZ69067.1]; YC2023_078766 [WZZ67396.1]; YC2023_008499 [WZZ25098.1]; YC2023_065536 [WZY93207.1]; YC2023_122874 [WZZ21487.1]; YC2023_111408 [WZZ18319.1]; YC2023_067820 [WZY95491.1]; YC2023_096715 [WZZ10794.1]; YC2023_001558 [WZY69318.1]; YC2023_112602 [WZZ19513.1]; YC2023_117827 (fragment) [WZZ89248.1]; YC2023_056350 [WZZ56243.1]; YC2023_123899 [WZZ22512.1]; YC2023_077315 (fragment) [WZZ65945.1]; YC2023_097875 [WZZ77303.1]; YC2023_007552 [WZZ24151.1]; YC2023_121506 [WZZ20119.1]; YC2023_058837 [WZZ58730.1]; YC2023_096619 (fragment) [WZZ10698.1]; YC2023_005875 (fragment) [WZY73635.1]; YC2023_121158 [WZZ19771.1]; YC2023_109808 [WZZ16719.1]; YC2023_076712 [WZZ65342.1]; YC2023_107618 [WZZ14529.1]; YC2023_108986 [WZZ15897.1]; YC2023_090111 [WZZ04190.1]; YC2023_059949 [WZZ59842.1]; YC2023_030013 [WZY83629.1]; YC2023_083882 (fragment) [WZZ72512.1]; YC2023_054554 [WZZ54447.1]; YC2023_113806 (fragment) [WZZ85227.1]; YC2023_001305 [WZY69065.1]; YC2023_086677 (fragment) [WZZ75307.1]; YC2023_097878 (fragment) [WZZ77306.1]; YC2023_120045 (fragment) [WZZ91466.1]; YC2023_056670 [WZZ56563.1]; YC2023_064451 [WZY92122.1]; YC2023_002408 [WZY70168.1]; YC2023_113190 (fragment) [WZZ84611.1]; YC2023_116758 [WZZ88179.1]; YC2023_076560 (fragment) [WZZ65190.1]; YC2023_012946 [WZZ29545.1]; YC2023_045871 [WZY89136.1]; YC2023_093122 [WZZ07201.1]; YC2023_120838 (fragment) [WZZ92259.1]; YC2023_038528 [WZZ42269.1]; YC2023_118528 [WZZ89949.1]
GT32 (14): YC2023_062910 [WZZ62803.1]; YC2023_051305 [WZZ51198.1]; YC2023_124760 [WZZ23373.1]; YC2023_049059 [WZZ48952.1]; YC2023_006047 [WZY73807.1]; YC2023_068379 [WZY96050.1]; YC2023_121091 [WZZ92512.1]; YC2023_064406 [WZY92077.1]; YC2023_049058 [WZZ48951.1]; YC2023_012790 [WZZ29389.1]; YC2023_033380 (fragment) [WZY86996.1]; YC2023_064407 [WZY92078.1]; YC2023_012789 [WZZ29388.1]; YC2023_106530 (fragment) [WZZ13441.1]
GT33 (5): YC2023_111932 [WZZ18843.1]; YC2023_103829 [WZZ83257.1]; YC2023_057873 [WZZ57766.1]; YC2023_040524 (fragment) [WZZ44265.1]; YC2023_070305 [WZY97976.1]
GT34 (24): YC2023_103412 [WZZ82840.1]; YC2023_080393 [WZZ69023.1]; YC2023_120490 [WZZ91911.1]; YC2023_103124 [WZZ82552.1]; YC2023_088295 [WZZ76925.1]; YC2023_051801 [WZZ51694.1]; YC2023_111302 [WZZ18213.1]; YC2023_070510 [WZY98181.1]; YC2023_017938 [WZZ34537.1]; YC2023_033017 [WZY86633.1]; YC2023_044187 [WZY87452.1]; YC2023_029396 [WZY83012.1]; YC2023_023260 (fragment) [WZY76876.1]; YC2023_008049 (fragment) [WZZ24648.1]; YC2023_017369 (fragment) [WZZ33968.1]; YC2023_124253 [WZZ22866.1]; YC2023_092832 [WZZ06911.1]; YC2023_104926 [WZZ11837.1]; YC2023_078800 [WZZ67430.1]; YC2023_058097 [WZZ57990.1]; YC2023_037801 [WZZ41542.1]; YC2023_112914 [WZZ84335.1]; YC2023_111553 [WZZ18464.1]; YC2023_023879 [WZY77495.1]
GT35 (6): YC2023_073920 [WZZ01592.1]; YC2023_025412 [WZY79028.1]; YC2023_019864 [WZZ36463.1]; YC2023_085709 [WZZ74339.1]; YC2023_071184 [WZY98855.1]; YC2023_079740 (fragment) [WZZ68370.1]
GT37 (40): YC2023_074249 (fragment) [WZZ01921.1]; YC2023_097060 [WZZ11139.1]; YC2023_070058 [WZY97729.1]; YC2023_112086 [WZZ18997.1]; YC2023_057552 (fragment) [WZZ57445.1]; YC2023_041578 (fragment) [WZZ45319.1]; YC2023_097061 [WZZ11140.1]; YC2023_057548 [WZZ57441.1]; YC2023_104007 [WZZ83435.1]; YC2023_100861 [WZZ80289.1]; YC2023_085240 [WZZ73870.1]; YC2023_097059 [WZZ11138.1]; YC2023_097062 [WZZ11141.1]; YC2023_057546 [WZZ57439.1]; YC2023_100863 [WZZ80291.1]; YC2023_070059 [WZY97730.1]; YC2023_100860 [WZZ80288.1]; YC2023_057544 [WZZ57437.1]; YC2023_107259 (fragment) [WZZ14170.1]; YC2023_104003 [WZZ83431.1]; YC2023_104006 [WZZ83434.1]; YC2023_008231 (fragment) [WZZ24830.1]; YC2023_070057 (fragment) [WZY97728.1]; YC2023_070053 [WZY97724.1]; YC2023_041579 (fragment) [WZZ45320.1]; YC2023_085241 [WZZ73871.1]; YC2023_104004 [WZZ83432.1]; YC2023_078798 [WZZ67428.1]; YC2023_114125 [WZZ85546.1]; YC2023_070054 [WZY97725.1]; YC2023_070055 [WZY97726.1]; YC2023_074248 [WZZ01920.1]; YC2023_057545 [WZZ57438.1]; YC2023_070056 (fragment) [WZY97727.1]; YC2023_100862 [WZZ80290.1]; YC2023_112087 (fragment) [WZZ18998.1]; YC2023_091763 [WZZ05842.1]; YC2023_116244 [WZZ87665.1]; YC2023_082097 [WZZ70727.1]; YC2023_100864 [WZZ80292.1]
GT37+GT37 (1): YC2023_112088 [WZZ18999.1]
GT41 (6): YC2023_030019 [WZY83635.1]; YC2023_062661 [WZZ62554.1]; YC2023_068164 [WZY95835.1]; YC2023_006578 [WZY74338.1]; YC2023_038540 [WZZ42281.1]; YC2023_013459 [WZZ30058.1]
GT43 (19): YC2023_109586 (fragment) [WZZ16497.1]; YC2023_090467 [WZZ04546.1]; YC2023_047284 (fragment) [WZY90549.1]; YC2023_061449 (fragment) [WZZ61342.1]; YC2023_084192 [WZZ72822.1]; YC2023_043838 (fragment) [WZZ47579.1]; YC2023_042037 [WZZ45778.1]; YC2023_059149 (fragment) [WZZ59042.1]; YC2023_109587 (fragment) [WZZ16498.1]; YC2023_084191 (fragment) [WZZ72821.1]; YC2023_007002 [WZZ23601.1]; YC2023_093737 (fragment) [WZZ07816.1]; YC2023_096428 [WZZ10507.1]; YC2023_000183 [WZY67943.1]; YC2023_083414 [WZZ72044.1]; YC2023_049194 [WZZ49087.1]; YC2023_064513 [WZY92184.1]; YC2023_089948 [WZZ04027.1]; YC2023_042578 (fragment) [WZZ46319.1]
GT47 (119): YC2023_045363 [WZY88628.1]; YC2023_070832 [WZY98503.1]; YC2023_045465 (fragment) [WZY88730.1]; YC2023_049931 [WZZ49824.1]; YC2023_040706 [WZZ44447.1]; YC2023_091743 [WZZ05822.1]; YC2023_081760 (fragment) [WZZ70390.1]; YC2023_018840 (fragment) [WZZ35439.1]; YC2023_101314 [WZZ80742.1]; YC2023_118985 [WZZ90406.1]; YC2023_094952 (fragment) [WZZ09031.1]; YC2023_108847 [WZZ15758.1]; YC2023_055162 [WZZ55055.1]; YC2023_009715 [WZZ26314.1]; YC2023_016019 [WZZ32618.1]; YC2023_006922 [WZZ23521.1]; YC2023_034970 [WZZ38711.1]; YC2023_114427 [WZZ85848.1]; YC2023_124621 [WZZ23234.1]; YC2023_096744 [WZZ10823.1]; YC2023_043390 [WZZ47131.1]; YC2023_094666 [WZZ08745.1]; YC2023_028068 [WZY81684.1]; YC2023_113457 [WZZ84878.1]; YC2023_027034 (fragment) [WZY80650.1]; YC2023_058458 [WZZ58351.1]; YC2023_088481 [WZZ02560.1]; YC2023_008705 [WZZ25304.1]; YC2023_028033 [WZY81649.1]; YC2023_046988 (fragment) [WZY90253.1]; YC2023_078341 (fragment) [WZZ66971.1]; YC2023_121539 (fragment) [WZZ20152.1]; YC2023_072761 (fragment) [WZZ00433.1]; YC2023_119271 [WZZ90692.1]; YC2023_099382 [WZZ78810.1]; YC2023_035083 [WZZ38824.1]; YC2023_028193 [WZY81809.1]; YC2023_046632 [WZY89897.1]; YC2023_081084 [WZZ69714.1]; YC2023_049519 [WZZ49412.1]; YC2023_014216 [WZZ30815.1]; YC2023_049843 [WZZ49736.1]; YC2023_068803 [WZY96474.1]; YC2023_090892 [WZZ04971.1]; YC2023_036101 [WZZ39842.1]; YC2023_073518 [WZZ01190.1]; YC2023_089952 [WZZ04031.1]; YC2023_034741 [WZZ38482.1]; YC2023_086148 [WZZ74778.1]; YC2023_021078 [WZY74694.1]; YC2023_064697 [WZY92368.1]; YC2023_022668 [WZY76284.1]; YC2023_027217 [WZY80833.1]; YC2023_110906 [WZZ17817.1]; YC2023_079717 [WZZ68347.1]; YC2023_027334 [WZY80950.1]; YC2023_024521 (fragment) [WZY78137.1]; YC2023_123163 [WZZ21776.1]; YC2023_054678 [WZZ54571.1]; YC2023_120175 [WZZ91596.1]; YC2023_090758 [WZZ04837.1]; YC2023_021398 [WZY75014.1]; YC2023_001462 [WZY69222.1]; YC2023_063382 [WZZ63275.1]; YC2023_119215 [WZZ90636.1]; YC2023_053324 [WZZ53217.1]; YC2023_000123 [WZY67883.1]; YC2023_111619 [WZZ18530.1]; YC2023_041539 [WZZ45280.1]; YC2023_083420 [WZZ72050.1]; YC2023_046927 (fragment) [WZY90192.1]; YC2023_013840 [WZZ30439.1]; YC2023_050632 [WZZ50525.1]; YC2023_106077 [WZZ12988.1]; YC2023_124026 [WZZ22639.1]; YC2023_092346 [WZZ06425.1]; YC2023_114841 [WZZ86262.1]; YC2023_042487 [WZZ46228.1]; YC2023_086190 [WZZ74820.1]; YC2023_079341 [WZZ67971.1]; YC2023_058648 (fragment) [WZZ58541.1]; YC2023_095514 [WZZ09593.1]; YC2023_102669 [WZZ82097.1]; YC2023_078774 [WZZ67404.1]; YC2023_094640 [WZZ08719.1]; YC2023_099111 [WZZ78539.1]; YC2023_073554 [WZZ01226.1]; YC2023_119629 [WZZ91050.1]; YC2023_035961 [WZZ39702.1]; YC2023_013504 (fragment) [WZZ30103.1]; YC2023_071281 [WZY98952.1]; YC2023_103509 [WZZ82937.1]; YC2023_064931 [WZY92602.1]; YC2023_105349 [WZZ12260.1]; YC2023_051689 (fragment) [WZZ51582.1]; YC2023_077293 [WZZ65923.1]; YC2023_013231 [WZZ29830.1]; YC2023_006390 [WZY74150.1]; YC2023_123375 [WZZ21988.1]; YC2023_035930 [WZZ39671.1]; YC2023_090668 [WZZ04747.1]; YC2023_026367 [WZY79983.1]; YC2023_120929 [WZZ92350.1]; YC2023_055086 (fragment) [WZZ54979.1]; YC2023_033964 [WZZ37705.1]; YC2023_094445 [WZZ08524.1]; YC2023_096094 [WZZ10173.1]; YC2023_092099 [WZZ06178.1]; YC2023_065007 [WZY92678.1]; YC2023_120123 (fragment) [WZZ91544.1]; YC2023_106351 [WZZ13262.1]; YC2023_002216 [WZY69976.1]; YC2023_072701 [WZZ00373.1]; YC2023_123334 [WZZ21947.1]; YC2023_123986 (fragment) [WZZ22599.1]; YC2023_046704 [WZY89969.1]; YC2023_050443 [WZZ50336.1]; YC2023_096440 [WZZ10519.1]; YC2023_076322 [WZZ64952.1]

This is Brassica napus (part 3 of 5).